Gut microbiome atlas model msp_0304: Pentose phosphate pathway
Organism: unclassified Bacteroidales [Alistipes] sp. CAG:514 (metagenomic species pangenome msp_0304)
15 reactions.
The model file names no subsystems; reactions are grouped by the subsystem or pathway that their identifiers have in BiGG, VMH, KEGG or MetaCyc, so a group may be only a fragment of its pathway.

reaction | equation | compartment | EC | gene rule | PMID
rxn00772: ATP:D-ribose 5-phosphotransferase | ATP + D-Ribose → ADP + ribose-5-phosphate | cytosol | 2.7.1.15 | - | -
rxn00770: ATP:D-ribose-5-phosphate pyrophosphotransferase | ATP + ribose-5-phosphate → AMP + PRPP | cytosol | 2.7.6.1 | - | -
rxn00777: D-Ribose-5-phosphate ketol-isomerase | ribose-5-phosphate ⇌ D-Ribulose5-phosphate | cytosol | 5.3.1.6 | - | -
rxn01116: D-Ribulose-5-phosphate 3-epimerase | D-Ribulose5-phosphate ⇌ D-Xylulose5-phosphate | cytosol | 5.1.3.1 | - | -
rxn03643: D-arabino-3-Hexulose 6-phosphate formaldehyde-lyase | Formaldehyde + D-Ribulose5-phosphate → D-arabino-6-Phospho-hex-3-ulose | cytosol | 4.1.2.- | - | -
rxn00778: D-Ribose 1,5-phosphomutase | Ribose 1-phosphate ⇌ ribose-5-phosphate | cytosol | 5.4.2.2, 5.4.2.7 | - | -
rxn00784: 2-Deoxy-D-ribose-5-phosphate acetaldehyde-lyase | deoxyribose-5-phosphate ⇌ Acetaldehyde + Glyceraldehyde3-phosphate | cytosol | 4.1.2.4 | - | -
rxn01200: Sedoheptulose-7-phosphate:D-glyceraldehyde-3-phosphate | Glyceraldehyde3-phosphate + Sedoheptulose7-phosphate → ribose-5-phosphate + D-Xylulose5-phosphate | cytosol | 2.2.1.1 | - | -
rxn03884: 2-dehydro-3-deoxy-D-gluconate-6-phosphate | 2-Keto-3-deoxy-6-phosphogluconate ⇌ Pyruvate + Glyceraldehyde3-phosphate | cytosol | 4.1.2.14 | - | -
rxn01108: beta-D-Glucose:NAD+ 1-oxoreductase | NAD + beta-D-Glucose ⇌ NADH + H+ + Gluconolactone | cytosol | 1.1.1.47 | - | -
rxn01109: beta-D-Glucose:NADP+ 1-oxoreductase | NADP + beta-D-Glucose ⇌ NADPH + H+ + Gluconolactone | cytosol | 1.1.1.47 | - | -
rxn01123: ATP:2-dehydro-3-deoxy-D-gluconate 6-phosphotransferase | ATP + 2-keto-3-deoxygluconate → ADP + 2-Keto-3-deoxy-6-phosphogluconate | cytosol | 2.7.1.45 | - | -
rxn01987: Deoxyribokinase | ADP + deoxyribose-5-phosphate ⇌ ATP + Thyminose | cytosol | 2.7.1.15 | - | -
rxn07122: D-glucose:ubiquinone oxidoreductase | D-Glucose + Q → Gluconolactone + QH2 | cytosol | 1.1.5.2 | - | -
rxn08647: glycerate kinase | ATP + Glycerate → ADP + 2-Phospho-D-glycerate | cytosol | 2.7.1.31 | - | -